MapMan bin: RNA biosynthesis > transcriptional regulation > transcriptional co-regulator (Pirin)
Species: Spirodela polyrhiza
Database: MapMan bin assignment (PLAZA 5.0)
Identifier: 15.5.54
Parent bin: RNA biosynthesis > transcriptional regulation

Genes assigned to this bin (2):
- Spipo4G0046300
- Spipo12G0031400
